Organism: Rhodophyticola porphyridii. Proteins placed by automatic annotation (unreviewed entries).

Sub-pathway: 2-oxobutanoate from L-threonine
Step 1 of 1: threonine ammonia-lyase (EC 4.3.1.19). Genes: ilvA (D9R08_08080, A0A3L9Y9J1)
  L-threonine = 2-oxobutanoate + NH4(+) [RHEA:22108]

Sub-pathway: 2-oxobutanoate from pyruvate
Step 1 of 3: (R)-citramalate synthase (EC 2.3.3.21). Genes: D9R08_10665 (A0A3L9Y758)
  pyruvate + acetyl-CoA + H2O = (3R)-citramalate + CoA + H(+) [RHEA:19045]

Sub-pathway: L-isoleucine from 2-oxobutanoate
Step 1 of 4: acetolactate synthase (EC 2.2.1.6). Genes: D9R08_11060 (A0A3L9XZM4), ilvN (D9R08_11075, A0A3L9Y4M1)
  2 pyruvate + H(+) = (2S)-2-acetolactate + CO2 [RHEA:25249]
Step 2 of 4: ketol-acid reductoisomerase (NADP(+)) (EC 1.1.1.86); ketol-acid reductoisomerase [NAD(P)(+)] (EC 1.1.1.383). Genes: ilvC (D9R08_17330, A0A3L9Y1G0)
  (2R)-2,3-dihydroxy-3-methylbutanoate + NADP(+) = (2S)-2-acetolactate + NADPH + H(+) [RHEA:22068]
  (2R,3R)-2,3-dihydroxy-3-methylpentanoate + NADP(+) = (S)-2-ethyl-2-hydroxy-3-oxobutanoate + NADPH + H(+) [RHEA:13493]
Step 3 of 4: dihydroxy-acid dehydratase (EC 4.2.1.9). Genes: ilvD (D9R08_08120, A0A3L9Y626)
  (2R,3R)-2,3-dihydroxy-3-methylpentanoate = (S)-3-methyl-2-oxopentanoate + H2O [RHEA:27694]
  (2R)-2,3-dihydroxy-3-methylbutanoate = 3-methyl-2-oxobutanoate + H2O [RHEA:24809]
Step 4 of 4: branched-chain-amino-acid transaminase (EC 2.6.1.42). Genes: ilvE (D9R08_07850, A0A3L9Y6J3)
  L-isoleucine + 2-oxoglutarate = (S)-3-methyl-2-oxopentanoate + L-glutamate [RHEA:24801]
  L-valine + 2-oxoglutarate = 3-methyl-2-oxobutanoate + L-glutamate [RHEA:24813]
  L-leucine + 2-oxoglutarate = 4-methyl-2-oxopentanoate + L-glutamate [RHEA:18321]

Pathway: L-isoleucine biosynthesis (amino-acid biosynthesis) in Rhodophyticola porphyridii.
